EMBL GEMs Dietzia timorensis ID05 A0528: Pentose phosphate pathway
Organism: Dietzia timorensis ID05 A0528
9 reactions and 7 genes.
The model file names no subsystems; reactions are grouped by the subsystem or pathway that their identifiers have in BiGG, VMH, KEGG or MetaCyc, so a group may be only a fragment of its pathway.

reaction | equation | compartment | EC | gene rule | PMID
Glucose 6-phosphate dehydrogenase | D-Glucose 6-phosphate + NADP+ <=> 6-phospho-D-glucono-1,5-lactone + H+ + NADPH | cytosol | 1.1.1.49 | WP_067471081.1 | -
6-phosphogluconolactonase | 6-phospho-D-glucono-1,5-lactone + H2O => 6-Phospho-D-gluconate + H+ | cytosol | 3.1.1.31 | WP_067471079.1 | -
Phosphogluconate dehydrogenase | 6-Phospho-D-gluconate + NADP+ => CO2 + NADPH + D-Ribulose 5-phosphate | cytosol | 1.1.1.44 | WP_067471278.1 | -
Ribulose 5-phosphate 3-epimerase | D-Ribulose 5-phosphate <=> D-Xylulose 5-phosphate | cytosol | 5.1.3.1 | WP_067471057.1 | -
Transketolase | Alpha-D-Ribose 5-phosphate + D-Xylulose 5-phosphate <=> Glyceraldehyde 3-phosphate + Sedoheptulose 7-phosphate | cytosol | 2.2.1.1 | WP_067471085.1 | -
Transaldolase | Glyceraldehyde 3-phosphate + Sedoheptulose 7-phosphate <=> D-Erythrose 4-phosphate + D-Fructose 6-phosphate | cytosol | 2.2.1.2 | WP_067471083.1 | -
Transketolase | D-Erythrose 4-phosphate + D-Xylulose 5-phosphate <=> D-Fructose 6-phosphate + Glyceraldehyde 3-phosphate | cytosol | 2.2.1.1 | WP_067471085.1 | -
Ribose-5-phosphate isomerase | Alpha-D-Ribose 5-phosphate <=> D-Ribulose 5-phosphate | cytosol | 5.3.1.6 | WP_067471420.1 | -
Glucose 6 phosphate isomerase | D-Glucose 6-phosphate <=> Beta D glucose 6 phosphate | cytosol | 5.3.1.9 | - | -